MapMan bin: Nutrient uptake > metal homeostasis > iron > regulation > IRT1-ubiquitin ligase (IDF1)
Species: Lupinus albus
Database: MapMan bin assignment (PLAZA 5.0)
Identifier: 25.4.2.1.3
Parent bin: Nutrient uptake > metal homeostasis > iron > regulation

Genes assigned to this bin (2):
- Lalb_Chr07g0180121
- Lalb_Chr12g0199111
